Photosynthesis > photophosphorylation > photosystem II > photosynthetic acclimation > acclimation factor activities > light-responsive regulatory protein (SEP)
Zostera marina, MapMan bin assignment (PLAZA 5.0)

Identifier: 1.1.1.5.5.3
Parent bin: Photosynthesis > photophosphorylation > photosystem II > photosynthetic acclimation > acclimation factor activities

Genes assigned to this bin (4):
Zosma05g27040, Zosma01g18410, Zosma01g16760, Zosma06g04200
